A KEGG organism pathway
Organism: Poecilia formosa (Amazon molly) (Eukaryotes > Animals > Fishes > other Teleostei)
The steps and any description are KEGG's general ones. This genome's genes are matched to them by orthology.

## Genes
103133601: alpha-(1,6)-fucosyltransferase-like [K00717; EC 2.4.1.68]
fut8b (103133610): alpha-(1,6)-fucosyltransferase [K00717; EC 2.4.1.68]
103145755: N-acetyllactosaminide beta-1,3-N-acetylglucosaminyltransferase 2-like [K00741; EC 2.4.1.149]
103149277: N-acetyllactosaminide beta-1,3-N-acetylglucosaminyltransferase 2-like [K00741; EC 2.4.1.149]
103150758: N-acetyllactosaminide beta-1,3-N-acetylglucosaminyltransferase 2-like [K00741; EC 2.4.1.149]
b3gnt2b (103152466): N-acetyllactosaminide beta-1,3-N-acetylglucosaminyltransferase 2-like [K00741; EC 2.4.1.149]
103132633: CMP-N-acetylneuraminate-beta-galactosamide- alpha-2,3-sialyltransferase 1-like isoform X1 [K00780; EC 2.4.3.2, 2.4.3.4]
103146683: CMP-N-acetylneuraminate-beta-galactosamide- alpha-2,3-sialyltransferase 1 [K00780; EC 2.4.3.2, 2.4.3.4]
st3gal3b (103149558): CMP-N-acetylneuraminate-beta-1,4-galactoside alpha-2,3-sialyltransferase isoform X1 [K00781; EC 2.4.3.6]
103144398: carbohydrate sulfotransferase 1-like [K01022; EC 2.8.2.21]
chst1 (103153589): carbohydrate sulfotransferase 1 [K01022; EC 2.8.2.21]
st3gal2 (103148678): CMP-N-acetylneuraminate-beta-galactosamide- alpha-2,3-sialyltransferase 2 [K03368; EC 2.4.3.2, 2.4.3.4]
103130223: beta-1,4-galactosyltransferase 1-like [K07966; EC 2.4.1.22, 2.4.1.90, 2.4.1.38, 2.4.1.-]
103131055: beta-1,4-galactosyltransferase 1-like [K07966; EC 2.4.1.22, 2.4.1.90, 2.4.1.38, 2.4.1.-]
103131056: beta-1,4-galactosyltransferase 2-like isoform X1 [K07966; EC 2.4.1.22, 2.4.1.90, 2.4.1.38, 2.4.1.-]
103135266: beta-1,4-galactosyltransferase 1-like [K07966; EC 2.4.1.22, 2.4.1.90, 2.4.1.38, 2.4.1.-]
b4galt1l (103155973): beta-1,4-galactosyltransferase 1 [K07966; EC 2.4.1.22, 2.4.1.90, 2.4.1.38, 2.4.1.-]
b4galt2 (103135710): beta-1,4-galactosyltransferase 2 [K07967; EC 2.4.1.22, 2.4.1.90, 2.4.1.38, 2.4.1.-]
b4galt3 (103149650): beta-1,4-galactosyltransferase 3-like [K07968; EC 2.4.1.90, 2.4.1.38, 2.4.1.-]
103155289: beta-1,4-galactosyltransferase 3-like [K07968; EC 2.4.1.90, 2.4.1.38, 2.4.1.-]
b4galt4 (103141626): beta-1,4-galactosyltransferase 4 [K07969; EC 2.4.1.90, 2.4.1.275, 2.4.1.-]

The pathway described above: Glycosaminoglycan biosynthesis - keratan sulfate - Poecilia formosa (Amazon molly)
KEGG pathway pfor00533
Class: Metabolism > Glycan biosynthesis and metabolism

Keratan sulfate (KS) is a glycosaminoglycan with the basic disaccharide unit of N-acetyllactosamine, Gal(b1-4)GlcNAc(b1-3), with sulfate esters at C-6 of GlcNAc and Gal residues. There are two types of KS distinguished by the protein linkage: type I for N-linked via the N-glycan core structure and type II for O-linked via the O-glycan core 2 structure.
